Organism: Phascolarctobacterium succinatutens YIT 12067
Category: Metabolite Pathway / Metabolic
Propagated by homology from SMP0002110

Summary:
Sedoheptulose bisphospate bypass pathway demonstrates a series of reaction that form D-Erythrose 4-phosphate for pentose phosphate pathway and glycerone phosphate for glycolysis and pyruvate dehydrogenase pathway. D-Sedoheptulose 7-phosphate is obtained from pentose phosphate pathway, which later converted to sedoheptulose 1,7-bisphosphate via 6-phosphofructokinase-1. Fructose-bisphosphate aldolase class 2 catalyzes sedoheptulose 1,7-bisphosphate to form D-Erythrose 4-phosphate and pyruvate dehydrogenase.

Proteins:
ATP-dependent 6-phosphofructokinase; Kinase; Pyruvate dehydrogenase

Genes in the diagram:
pfkA, pfkB, fba

Compounds and other labels in the diagram:
Adenosine diphosphate; Adenosine triphosphate; D-Erythrose 4-phosphate; D-Sedoheptulose 7-phosphate; Glycerone phosphate; Hydrogen Ion; Phosphate; Sedoheptulose 1,7-bisphosphate

Pathway: Sedoheptulose Bisphosphate Bypass (SMP0489770)